Organism: [Pantoea] beijingensis. Proteins placed by automatic annotation (unreviewed entries).

Sub-pathway: glycine from L-serine
Step 1 of 1: glycine hydroxymethyltransferase (EC 2.1.2.1). Genes: glyA (ED28_05355, A0A443IG02)
  (6R)-5,10-methylene-5,6,7,8-tetrahydrofolate + glycine + H2O = (6S)-5,6,7,8-tetrahydrofolate + L-serine [RHEA:15481]

Pathway: glycine biosynthesis (amino-acid biosynthesis) in [Pantoea] beijingensis.
